Pyruvate fermentation to lactate in Venturia effusa

Class: Fermentation. Proteins placed by automatic annotation (unreviewed entries).

Sub-pathway: (S)-lactate from pyruvate
Step 1 of 1: L-lactate dehydrogenase (EC 1.1.1.27). Genes: FKW77_008063 (A0A517KZT9)
  (S)-lactate + NAD(+) = pyruvate + NADH + H(+) [RHEA:23444]
